Organism: Muribacter muris. Proteins placed by automatic annotation (unreviewed entries).

Sub-pathway: indole and pyruvate from L-tryptophan
Step 1 of 1: tryptophanase (EC 4.1.99.1). Genes: tnaA (RO21_00845, A0A0J5P872)
  L-tryptophan + H2O = indole + pyruvate + NH4(+) [RHEA:19553]

Pathway: L-tryptophan degradation via pyruvate pathway (amino-acid degradation) in Muribacter muris.
